Pathway: Nitrogen metabolism - Brenneria nigrifluens
KEGG pathway bng00910
Organism: Brenneria nigrifluens (Prokaryotes > Bacteria > Enterobacteria > Brenneria)
Projected from a reference pathway through KEGG orthologs, so not all of it need apply to this organism.
Class: Metabolism > Energy metabolism

The biological process of the nitrogen cycle is a complex interplay among many microorganisms catalyzing different reactions, where nitrogen is found in various oxidation states ranging from +5 in nitrate to -3 in ammonia. The core nitrogen cycle involves four reduction pathways and two oxidation pathways. Nitrogen fixation is the process of reducing atmospheric molecular nitrogen to ammonia, a biologically useful reduced form incorporated into amino acids and other vital compounds. The ability of fixing atmospheric nitrogen by the nitrogenase enzyme complex is present in restricted prokaryotes (diazotrophs). The other reduction pathways are assimilatory nitrate reduction and dissimilatory nitrate reduction both for conversion to ammonia, and denitrification. Denitrification is a respiration in which nitrate or nitrite is reduced as a terminal electron acceptor under low oxygen or anoxic conditions, producing gaseous nitrogen compounds (N2, NO and N2O) to the atmosphere. The two oxidation pathways are nitrification and anaerobic ammonium oxidation (anammox). Nitrification is the oxidation of ammonia (NH3) with oxygen into nitrite followed by the oxidation of nitrite into nitrate. The first step is performed by ammonia-oxidizing microorganisms (e.g., Nitrosomonas and Nitrosococcus) and the second step by nitrite-oxidizing microorganisms (e.g., Nitrobacter). Anammox is a biochemical process of oxidizing ammonium (NH4+) into dinitrogen gas (N2) using nitrite as an electron acceptor. It occurs in the anammoxosome, a membrane bound compartment inside the cytoplasm, of anammox bacteria (e.g., Planctomycetes).

Assimilatory nitrate reduction, nitrate => ammonia (module M00531, partly present):
1. Nitrate => Nitrite. Reaction R00791 or R00794 or R00796 or R00798. No gene is listed for this step.
2. Nitrite => Ammonia. Ammonia + 3 NAD+ + 2 H2O <=> Nitrite + 3 NADH + 3 H+ (R00787, EC 1.7.1.4). Catalysed by nitrite reductase [NAD(P)H]: nirD (EH206_10855). Alternatively: Ammonia + 3 NADP+ + 2 H2O <=> Nitrite + 3 NADPH + 3 H+ (R00789, EC 1.7.1.4). Catalysed by nitrite reductase [NAD(P)H]: nirD.

Further reactions:
- Nitrogen => Ammonia. 16 ATP + Nitrogen + 8 Reduced ferredoxin + 8 H+ + 16 H2O <=> 16 Orthophosphate + 16 ADP + 8 Oxidized ferredoxin + 2 Ammonia + Hydrogen (R05185, EC 1.18.6.1). Catalysed by nitrogenase molybdenum-iron protein alpha chain: nifD (EH206_10125); nitrogenase iron protein NifH: nifH (EH206_10120); nitrogenase molybdenum-iron protein beta chain: nifK (EH206_10130).
- Ammonia => L-Glutamine. ATP + L-Glutamate + Ammonia <=> ADP + Orthophosphate + L-Glutamine (R00253, EC 6.3.1.2). Catalysed by glutamine synthetase: EH206_22315.
- L-Glutamate <=> Ammonia. L-Glutamate + NADP+ + H2O <=> 2-Oxoglutarate + Ammonia + NADPH + H+ (R00248, EC 1.4.1.13). Catalysed by glutamate synthase (NADPH) large chain: EH206_20725; glutamate synthase (NADPH) small chain: EH206_20730.
- L-Glutamine => L-Glutamate. 2 L-Glutamate + NADP+ <=> L-Glutamine + 2-Oxoglutarate + NADPH + H+ (R00114, EC 1.4.1.13). Catalysed by glutamate synthase (NADPH) large chain: EH206_20725; glutamate synthase (NADPH) small chain: EH206_20730.
- CO2 => HCO3-. HCO3- + H+ <=> CO2 + H2O (R10092, EC 4.2.1.1). Catalysed by carbonic anhydrase: EH206_05465.
- Hydroxylamine => Ammonia. Ammonia + NAD+ + H2O <=> Hydroxylamine + NADH + H+ (R00143, EC 1.7.99.1). Catalysed by hydroxylamine reductase: EH206_13095.

Other genes on the map:
- EH206_10870: nitrate ABC transporter substrate-binding protein [K15576]
- ntrB (EH206_10865): nitrate ABC transporter, permease protein [K15577]
- EH206_10860: ABC transporter ATP-binding protein [K15578; EC 7.3.2.4]

Compounds on the reference map, across all species:
Oxygen; CO2; Ammonia; L-Glutamate; Formate; L-Glutamine; Nitrite; Carbamoyl phosphate; Hydroxylamine; Nitrate; HCO3-; Formamide; Nitric oxide; Nitrogen; Nitrile; Nitrous oxide; Cyanate; Carbamate; Hydrazine; Nitroalkane

Modules complete in this genome:
- Nitrogen fixation, nitrogen => ammonia (M00175)

Related pathways:
- Arginine biosynthesis; Alanine, aspartate and glutamate metabolism; Cyanoamino acid metabolism; Glyoxylate and dicarboxylate metabolism; Methane metabolism; Other carbon fixation pathways
